Galactose metabolism in Acidisphaera rubrifaciens HS-AP3

Class: Carbohydrate metabolism. Proteins placed by automatic annotation (unreviewed entries).

Member: UDP-glucose 4-epimerase (EC 5.1.3.2). Genes: Asru_0491_02 (A0A0D6P940)
  UDP-alpha-D-glucose = UDP-alpha-D-galactose [RHEA:22168]
